UDP-N-acetyl-alpha-D-glucosamine biosynthesis in Corynebacterium variabile

Class: Nucleotide-sugar biosynthesis. Proteins placed by automatic annotation (unreviewed entries).

Sub-pathway: UDP-N-acetyl-alpha-D-glucosamine from N-acetyl-alpha-D-glucosamine 1-phosphate
Step 1 of 1: UDP-N-acetylglucosamine diphosphorylase (EC 2.7.7.23); glucosamine-1-phosphate N-acetyltransferase (EC 2.3.1.157). Genes: glmU (CVAR292_01265, A0A0X2NMH4)
  N-acetyl-alpha-D-glucosamine 1-phosphate + UTP + H(+) = UDP-N-acetyl-alpha-D-glucosamine + diphosphate [RHEA:13509]
  alpha-D-glucosamine 1-phosphate + acetyl-CoA = N-acetyl-alpha-D-glucosamine 1-phosphate + CoA + H(+) [RHEA:13725]
